MapMan bin: Lipid metabolism > glycerolipid biosynthesis > phosphatidate
Species: Davidia involucrata
Database: MapMan bin assignment (PLAZA 5.0)
Identifier: 5.2.1
Parent bin: Lipid metabolism > glycerolipid biosynthesis
Child terms with annotated genes: Lipid metabolism > glycerolipid biosynthesis > phosphatidate > plastidial phosphatidate biosynthesis (4); Lipid metabolism > glycerolipid biosynthesis > phosphatidate > endoplasmic reticulum phosphatidate biosynthesis (14); Lipid metabolism > glycerolipid biosynthesis > phosphatidate > mitochondrial lysophosphatidate biosynthesis (3); Lipid metabolism > glycerolipid biosynthesis > phosphatidate > diacylglycerol kinase (8); Lipid metabolism > glycerolipid biosynthesis > phosphatidate > lyso-glycerophospholipid acyltransferase (1)

Lipid metabolism > glycerolipid biosynthesis > phosphatidate > plastidial phosphatidate biosynthesis (4):
Dinv21851, Dinv25262, Dinv29004, Dinv41376

Lipid metabolism > glycerolipid biosynthesis > phosphatidate > endoplasmic reticulum phosphatidate biosynthesis (14):
- Dinv23555
- Dinv41888
- Dinv14538
- Dinv22186
- Dinv14158
- Dinv39656
- Dinv24127
- Dinv18085
- Dinv37067
- Dinv05023
- Dinv37070
- Dinv36041
- Dinv34998
- Dinv31153

Lipid metabolism > glycerolipid biosynthesis > phosphatidate > mitochondrial lysophosphatidate biosynthesis (3):
Dinv02178, Dinv18215, Dinv24472

Lipid metabolism > glycerolipid biosynthesis > phosphatidate > diacylglycerol kinase (8):
Dinv07456, Dinv08352, Dinv10692, Dinv13830, Dinv38797, Dinv41290, Dinv42766, Dinv43337

Lipid metabolism > glycerolipid biosynthesis > phosphatidate > lyso-glycerophospholipid acyltransferase (1):
Dinv19107
